One subsystem of AGORA2 Trueperella pyogenes MS249, a genome-scale metabolic model of Trueperella pyogenes MS249, version 2.01: 29 reactions and 29 genes.

reaction | equation | compartment | EC | gene rule | PMID
6-phospho-beta-glucosidase | Water + Salicin 6-phosphate -> 2-(Hydroxymethyl)phenol + D-Glucose 6-phosphate | cytosol | 3.2.1.86 | g.215043.CDS.1218 | -
alpha-D-Glucose 6-phosphate ketol-isomerase | D-Glucose 6-phosphate <-> beta-D-glucose 6-phosphate | cytosol | 5.3.1.9 | g.215043.CDS.1418 | -
beta-D-Glucose 6-phosphate ketol-isomerase | beta-D-glucose 6-phosphate <-> D-Fructose 6-phosphate | cytosol | 5.3.1.9 | g.215043.CDS.1418 | -
Phosphofructokinase | ATP + D-Fructose 6-phosphate -> ADP + D-Fructose 1,6-bisphosphate + proton | cytosol | 2.7.1.11 | (g.215043.CDS.1292 or g.215043.CDS.1495) or g.215043.CDS.1864 | -
Fructose-Bisphosphate Aldolase | D-Fructose 1,6-bisphosphate <-> Dihydroxyacetone phosphate + Glyceraldehyde 3-phosphate | cytosol | 4.1.2.13 | g.215043.CDS.56 | -
Triose-Phosphate Isomerase | Dihydroxyacetone phosphate <-> Glyceraldehyde 3-phosphate | cytosol | 5.3.1.1 | g.215043.CDS.1217 | -
Glyceraldehyde-3-Phosphate Dehydrogenase | Glyceraldehyde 3-phosphate + Nicotinamide adenine dinucleotide + hydrogenphosphate <-> 3-Phospho-D-glyceroyl phosphate + proton + Nicotinamide adenine dinucleotide - reduced | cytosol | 1.2.1.12, 1.2.1.59 | g.215043.CDS.1345 | -
Diphosphoglyceromutase | 3-Phospho-D-glyceroyl phosphate <-> 2,3-bisphosphonato-D-glycerate(5-) + proton | cytosol | 5.4.2.4 | g.215043.CDS.1219 | -
Phosphoglycerate Kinase | 3-Phospho-D-glycerate + ATP <-> 3-Phospho-D-glyceroyl phosphate + ADP | cytosol | 2.7.2.3 | g.215043.CDS.1307 | -
Pyrophosphate--fructose 6-phosphate 1-phosphotransferase, beta subunit (EC 2.7.1.90) | D-Fructose 6-phosphate + Diphosphate -> D-Fructose 1,6-bisphosphate + proton + hydrogenphosphate | cytosol | 2.7.1.90 | g.215043.CDS.1084 | -
Glucose-6-Phosphate Isomerase | D-Glucose 6-phosphate <-> D-Fructose 6-phosphate | cytosol | 5.3.1.9 | g.215043.CDS.1418 | -
Phosphoglucomutase | D-Glucose 1-phosphate <-> D-Glucose 6-phosphate | cytosol | 5.4.2.2, 5.4.2.5, 5.4.2.8 | g.215043.CDS.1039 | -
Salicin 6 phosphate glucohydrolase | Water + Salicin 6-phosphate -> 2-(Hydroxymethyl)phenol + beta-D-glucose 6-phosphate | cytosol | 3.2.1.86 | g.215043.CDS.1218 or g.215043.CDS.1218 | -
Arbutin 6-phosphate glucohydrolase | Arbutin 6-phosphate + Water -> D-Glucose 6-phosphate + Hydroquinone | cytosol | 3.2.1.86 | g.215043.CDS.1218 | -
Arbutin 6-phosphate glucohydrolase | Arbutin 6-phosphate + Water -> beta-D-glucose 6-phosphate + Hydroquinone | cytosol | 3.2.1.86 | g.215043.CDS.1218 or g.215043.CDS.1218 | -
alcohol dehydrogenase (ethanol) | Ethanol + Nicotinamide adenine dinucleotide <-> Acetaldehyde + proton + Nicotinamide adenine dinucleotide - reduced | cytosol | 1.1.1.1, 1.1.1.71 | (g.215043.CDS.1883 or g.215043.CDS.383) or (g.215043.CDS.383 or g.215043.CDS.1883) | -
6-phospho-beta-glucosidase | 6-Phospho-beta-D-glucosyl-(1,4)-D-glucose + Water -> D-Glucose 6-phosphate + D-glucose | cytosol | 3.2.1.86 | g.215043.CDS.1218 or g.215043.CDS.1218 | -
aldose 1-epimerase (glucose), reversible | beta D-glucose <-> D-glucose | cytosol | 5.1.3.3 | g.215043.CDS.1187 | -
Hexokinase (D-Glucose:ATP) | ATP + D-glucose -> ADP + D-Glucose 6-phosphate + proton | cytosol | 2.7.1.1, 2.7.1.2 | - | -
Enolase | D-Glycerate 2-phosphate <-> Water + Phosphoenolpyruvate | cytosol | 4.2.1.11 | g.215043.CDS.1949 or g.215043.CDS.1694 | -
Pyruvate Kinase | ADP + proton + Phosphoenolpyruvate -> ATP + Pyruvate | cytosol | 2.7.1.40 | g.215043.CDS.1724 | -
L-Lactate Dehydrogenase | L-lactate + Nicotinamide adenine dinucleotide <-> proton + Nicotinamide adenine dinucleotide - reduced + Pyruvate | cytosol | 1.1.1.27 | g.215043.CDS.1157 or g.215043.CDS.1157 | -
Pyruvate,phosphate dikinase. | ATP + hydrogenphosphate + Pyruvate -> AMP + proton + Phosphoenolpyruvate + Diphosphate | cytosol | 2.7.9.1 | g.215043.CDS.1615 | -
fructose-1-phosphate kinase | ATP + D-Fructose 1-phosphate -> ADP + D-Fructose 1,6-bisphosphate + proton | cytosol | 2.7.1.56 | g.215043.CDS.1788 | -
glucose-1-phosphate adenylyltransferase | ATP + D-Glucose 1-phosphate + proton -> ADP alpha-D-glucoside(2-) + Diphosphate | cytosol | 2.7.7.27 | g.215043.CDS.187 and unknown gene | -
pyruvate dehydrogenase (dihydrolipoamide dehydrogenase) | dihydrolipoamide + Nicotinamide adenine dinucleotide -> proton + lipoamide + Nicotinamide adenine dinucleotide - reduced | cytosol | 1.8.1.4 | g.215043.CDS.521 or g.215043.CDS.1817 | -
Phosphoenolpyruvate Carboxykinase (GTP) | GTP + Oxaloacetate -> Carbon dioxide + GDP + Phosphoenolpyruvate | cytosol | 4.1.1.32 | (g.215043.CDS.133 or g.215043.CDS.253) or g.215043.CDS.1658 | -
Phosphofructokinase | ATP + D-Tagatose 6-phosphate -> ADP + proton + D-Tagatose 1,6-biphosphate | cytosol | 2.7.1.11 | (g.215043.CDS.1292 or g.215043.CDS.1495) or g.215043.CDS.1864 or g.215043.CDS.1788 | -
Phosphoglycerate Mutase | D-Glycerate 2-phosphate <-> 3-Phospho-D-glycerate | cytosol | 5.4.2.1, 5.4.2.11, 5.4.2.12 | g.215043.CDS.1707 or g.215043.CDS.1320 | -

Genes: g.215043.CDS.1218, g.215043.CDS.1883, g.215043.CDS.383, g.215043.CDS.1219, g.215043.CDS.1949, g.215043.CDS.1694, g.215043.CDS.56, g.215043.CDS.1788, g.215043.CDS.1418, g.215043.CDS.1187, g.215043.CDS.1345, g.215043.CDS.187, g.215043.CDS.1157, g.215043.CDS.521, g.215043.CDS.1817, g.215043.CDS.133, g.215043.CDS.253, g.215043.CDS.1658, g.215043.CDS.1292, g.215043.CDS.1495, g.215043.CDS.1864, g.215043.CDS.1084, g.215043.CDS.1307, g.215043.CDS.1707, g.215043.CDS.1320, g.215043.CDS.1039, g.215043.CDS.1615, g.215043.CDS.1724, g.215043.CDS.1217

Subsystem: Glycolysis/gluconeogenesis